Organism: Homo sapiens
Evidence: text mining, prediction, high-throughput screens or automatic expansion of pathway diagrams; not curated as such by hand

Text-mined or predicted regulation:
- Transcription factors without a cited paper, each regulates transcription of [this gene product]: CEBPA, FOXA1 [ARACNe-GTEx, PAZAR, DoRothEA confidence D]; CTCF, EGR1, FOS, GATA2, GATA3, HNF4A, STAT1, TFAP2C, ZNF263 [PAZAR, DoRothEA confidence D]; ESR1 [PAZAR, ReMap, DoRothEA confidence D]; GRHL2, KLF4, KLF5, NR1H2, TCF4, ZNF165 [ReMap, DoRothEA confidence D]

Intercellular roles and location: intracellular

Target: C6orf132
Identifier: Q5T0Z8
Protein name: Uncharacterized protein C6orf132